Organism: Yamadazyma tenuis ATCC 10573. Proteins placed by automatic annotation (unreviewed entries).

Other members. Genes: CANTEDRAFT_114611 (G3B5V9)

Pathway: FMN biosynthesis (cofactor biosynthesis) in Yamadazyma tenuis ATCC 10573.
